One subsystem of KBase model GCF_000317025.1, a genome-scale metabolic model of Pleurocapsa sp. PCC 7327: 48 reactions and 46 genes.
The model file names no subsystems; reactions are grouped by the subsystem or pathway that their identifiers have in BiGG, VMH, KEGG or MetaCyc, so a group may be only a fragment of its pathway.

- 4 H+ + UroporphyrinogenI <-> 4 CO2 + CoproporphyrinogenI in the cytosol. Uroporphyrinogen I carboxy-lyase (EC 4.1.1.37), encoded by PLE7327_RS20875. KEGG R04972.
- NADPH + H+ + Divinyl chlorophyllide a <-> NADP + Chlorophyllide in the cytosol. chlorophyllide-a:NADP+ oxidoreductase (EC 1.3.1.75), encoded by PLE7327_RS14065. KEGG R06272.
- H2O + ATP + H+ + Protochlorophyllide <-> ADP + Phosphate + Chlorophyllide in the cytosol. ATP-dependent ferredoxin:protochlorophyllide-a 7,8-oxidoreductase (EC 1.18.-.-, 1.3.7.7), encoded by PLE7327_RS14805 or PLE7327_RS10740 or PLE7327_RS14810. KEGG R06282.
- H+ + Chlorophyllide + Phytyl diphosphate <-> PPi + Chlorophyll a in the cytosol. chlorophyllide-a:phytyl-diphosphate phytyltransferase (EC 2.5.1.62), encoded by PLE7327_RS00200. KEGG R06284.
- NADP + Chlorophyllide <-> NADPH + H+ + Protochlorophyllide in the cytosol. Chlorophyllide-a:NADP+ 7,8-oxidoreductase (EC 1.3.1.33), encoded by PLE7327_RS09740. KEGG R03845.
- NADPH + H+ + Divinylprotochlorophyllide <-> NADP + Protochlorophyllide in the cytosol. chlorophyllide-a:NADP+ oxidoreductase (EC 1.3.1.75), encoded by PLE7327_RS14065. KEGG R06896.
- S-Adenosyl-L-methionine + Precorrin 2 <-> S-Adenosyl-homocysteine + H+ + Precorrin 3A in the cytosol. S-Adenosyl-L-methionine:precorrin-4 C20-methyltransferase (EC 2.1.1.130), encoded by PLE7327_RS10135. KEGG R03948.
- S-Adenosyl-L-methionine + Cobalt-precorrin 4 <-> S-Adenosyl-homocysteine + H+ + Cobalt-precorrin 5 in the cytosol. cobalt-precorrin-4 methyltransferase (EC 2.1.1.133), encoded by PLE7327_RS04245. KEGG R05810.
- S-Adenosyl-L-methionine + Precorrin 4 <-> S-Adenosyl-homocysteine + H+ + Precorrin 5 in the cytosol. S-adenosyl-L-methionine:precorrin-4 C11 methyltransferase (EC 2.1.1.133), encoded by PLE7327_RS04245. KEGG R05181.
- S-Adenosyl-L-methionine + Precorrin 3B <-> S-Adenosyl-homocysteine + 2 H+ + Precorrin 4 in the cytosol. S-Adenosyl-L-methionine:precorrin-3B C17-methyltransferase (EC 2.1.1.131), encoded by PLE7327_RS09320. KEGG R05180.
- S-Adenosyl-L-methionine + Cobalt-precorrin 3 <-> S-Adenosyl-homocysteine + Cobalt-precorrin 4 in the cytosol. precorrin-3B C17-methyltransferase (EC 2.1.1.131), encoded by PLE7327_RS09320. KEGG R05809.
- S-Adenosyl-L-methionine + Mg-protoporphyrin IX <-> S-Adenosyl-homocysteine + Mg-Protoporphyrin IX 13-monomethyl ester in the cytosol. S-adenosyl-L-methionine:magnesium-protoporphyrin-IX O-methyltransferase (EC 2.1.1.11), encoded by PLE7327_RS12605. KEGG R04237.
- NADPH + O2 + H+ + Mg-Protoporphyrin IX 13-monomethyl ester <-> H2O + NADP + 13(1)-Hydroxy-Mg-protoporphyrin IX 13-monomethyl ester in the cytosol. magnesium-protoporphyrin-IX 13-monomethyl ester,NADPH:oxygen oxidoreductase (hydroxylating) (EC 1.14.13.81), encoded by PLE7327_RS11230 and PLE7327_RS18335. KEGG R06265.
- NADPH + O2 + H+ + 13(1)-Hydroxy-Mg-protoporphyrin IX 13-monomethyl ester <-> 2 H2O + NADP + 13(1)-Oxo-Mg-protoporphyrin IX 13-monomethyl ester in the cytosol. magnesium-protoporphyrin-IX 13-monomethyl ester,NADPH:oxygen oxidoreductase (hydroxylating) (EC 1.14.13.81), encoded by PLE7327_RS11230 and PLE7327_RS18335. KEGG R06266.
- NADPH + O2 + 13(1)-Oxo-Mg-protoporphyrin IX 13-monomethyl ester <-> 2 H2O + NADP + Divinylprotochlorophyllide in the cytosol. magnesium-protoporphyrin-IX 13-monomethyl ester,NADPH:oxygen oxidoreductase (hydroxylating) (EC 1.14.13.81), encoded by PLE7327_RS11230 and PLE7327_RS18335. KEGG R06267.
- NADP + Divinyl chlorophyllide a <-> NADPH + H+ + Divinylprotochlorophyllide in the cytosol. chlorophyllide-a:NADP+ 7,8-oxidoreductase (EC 1.3.1.33), encoded by PLE7327_RS09740. KEGG R06286.
- ATP + H+ + Cob(I)yrinate diamide <-> Triphosphate + Adenosyl cobyrinate diamide in the cytosol. ATP:cob(I)yrinic acid-a,c-diamide Cobeta-adenosyltransferase (EC 2.5.1.17), encoded by PLE7327_RS15710. KEGG R05220.
- ATP + H+ + Cobinamide <-> Triphosphate + Adenosyl cobinamide in the cytosol. ATP:cobinamide Cobeta-adenosyltransferase (EC 2.5.1.17), encoded by PLE7327_RS15710. KEGG R07268.
- ATP + Adenosyl cobinamide <-> ADP + H+ + Adenosyl cobinamide phosphate in the cytosol. Adenosyl cobinamide kinase (EC 2.7.1.156), encoded by PLE7327_RS11810. KEGG R05221.
- ATP + (R)-1-Aminopropan-2-yl phosphate + Adenosylcobyric acid <-> ADP + Phosphate + H+ + Adenosyl cobinamide phosphate in the cytosol. adenosylcobyric acid:(R)-1-aminopropan-2-yl phosphate ligase (EC 6.3.1.10), encoded by PLE7327_RS12835. KEGG R06529.
- GTP + Adenosyl cobinamide phosphate <-> PPi + H+ + Adenosylcobinamide-GDP in the cytosol. Adenosyl cobinamide phosphate guanyltransferase (EC 2.7.7.62), encoded by PLE7327_RS11810. KEGG R05222.
- alpha-Ribazole + Adenosylcobinamide-GDP <-> H+ + GMP + Calomide in the cytosol. Adenosylcobalamin 5'-phosphate synthase (EC 2.7.8.26), encoded by PLE7327_RS16270. KEGG R05223.
- GTP + Adenosyl cobinamide <-> GDP + H+ + Adenosyl cobinamide phosphate in the cytosol. rxn04413 (EC 2.7.1.156), encoded by PLE7327_RS11810. KEGG R06558.
- ATP + 1-Aminopropan-2-ol + Adenosylcobyric acid <-> ADP + Phosphate + H+ + Adenosyl cobinamide in the cytosol. adenosylcobyric acid:(R)-1-aminopropan-2-ol ligase (ADP-forming) (EC 6.3.1.10), encoded by PLE7327_RS12835. KEGG R07302.
- 4 H2O + 4 ATP + 4 L-Glutamine + Adenosyl cobyrinate diamide <-> 4 ADP + 4 Phosphate + 4 L-Glutamate + 4 H+ + Adenosylcobyric acid in the cytosol. adenosylcobyric acid synthase (glutamine-hydrolysing) (EC 6.3.5.10), encoded by PLE7327_RS21350. KEGG R05225.
- ATP + L-Glutamate + tRNA-Glu -> PPi + AMP + H+ + L-Glutamyl-tRNA-Glu in the cytosol. L-Glutamate:tRNA(Glu) ligase (AMP-forming) (EC 6.1.1.17, 6.1.1.24), encoded by PLE7327_RS08685. KEGG R05578.
- NADPH + H+ + L-Glutamyl-tRNA-Glu <-> NADP + L-Glutamate1-semialdehyde + tRNA-Glu in the cytosol. L-glutamate-semialdehyde: NADP+ oxidoreductase(L-glutamyl-tRNA(Glu)-forming) (EC 1.2.1.70), encoded by PLE7327_RS11460. KEGG R04109.
- 5-Aminolevulinate <-> L-Glutamate1-semialdehyde in the cytosol. (S)-4-Amino-5-oxopentanoate 4,5-aminomutase (EC 5.4.3.8), encoded by PLE7327_RS10275. KEGG R02272.
- 2 H2O + 2 ATP + 2 L-Glutamine + Cobyrinate <-> 2 ADP + 2 Phosphate + 2 L-Glutamate + 2 H+ + Cob(II)yrinate diamide in the cytosol. cobyrinate:L-glutamine amido-ligase (ADP-forming) (EC 6.3.5.11), encoded by PLE7327_RS22220. KEGG R05815.
- 2 5-Aminolevulinate -> 2 H2O + H+ + Porphobilinogen in the cytosol. 5-aminolevulinate hydro-lyase (adding 5-aminolevulinate and cyclizing; porphobilinogen-forming) (EC 4.2.1.24), encoded by PLE7327_RS19545 and PLE7327_RS14330. KEGG R00036.
- H2O + 4 Porphobilinogen -> 4 NH3 + Hydroxymethylbilane in the cytosol. porphobilinogen:(4-[2-carboxyethyl]-3-[carboxymethyl]pyrrol-2-yl)methyltransferase (hydrolysing) (EC 2.5.1.61, 4.3.1.8), encoded by PLE7327_RS20910. KEGG R00084.
- Hydroxymethylbilane <-> H2O + UroporphyrinogenIII in the cytosol. Hydroxymethylbilane hydro-lyase(cyclizing) (EC 4.2.1.75), encoded by PLE7327_RS17330. KEGG R03165.
- 4 H+ + UroporphyrinogenIII <-> 4 CO2 + CoproporphyrinogenIII in the cytosol. Uroporphyrinogen-III carboxy-lyase (EC 4.1.1.37), encoded by PLE7327_RS20875. KEGG R03197.
- 2 S-Adenosyl-L-methionine + CoproporphyrinogenIII <-> 2 CO2 + 2 L-Methionine + ProtoporphyrinogenIX + 2 5'-Deoxyadenosine in the cytosol. coproporphyrinogen-III:S-adenosyl-L-methionine oxidoreductase(decarboxylating) (EC 1.3.98.3, 1.3.99.22), encoded by PLE7327_RS18320. KEGG R06895.
- O2 + 2 H+ + CoproporphyrinogenIII <-> 2 H2O + 2 CO2 + ProtoporphyrinogenIX in the cytosol. Coproporphyrinogen:oxygen oxidoreductase(decarboxylating) (EC 1.3.3.3), encoded by PLE7327_RS20265 or (PLE7327_RS18330 and PLE7327_RS04875). KEGG R03220.
- 3 O2 + 2 ProtoporphyrinogenIX -> 6 H2O + 2 Protoporphyrin in the cytosol. Protoporphyrinogen-IX:oxygen oxidoreductase (EC 1.3.3.4), no gene assigned. KEGG R03222.
- H2O + ATP + Mg + Protoporphyrin <-> ADP + Phosphate + 3 H+ + Mg-protoporphyrin IX in the cytosol. Magnesium-protoporphyrin IX chelatase (EC 6.6.1.1), encoded by PLE7327_RS05600 or (PLE7327_RS16450 and PLE7327_RS16250) or PLE7327_RS01330. KEGG R03877.
- Protoporphyrin + Fe2+ <-> Heme + 2 H+ in the cytosol. protoheme ferro-lyase (protoporphyrin-forming) (EC 4.99.1.1), encoded by PLE7327_RS08020 and PLE7327_RS15850. KEGG R00310.
- H2O + Heme + Farnesyldiphosphate <-> PPi + H+ + hemeO in the cytosol. protoheme IX farnesyltransferase (EC 2.5.1.-), encoded by PLE7327_RS07595. KEGG R07411.
- H+ + L-Threonine phosphate -> CO2 + (R)-1-Aminopropan-2-yl phosphate in the cytosol. L-threonine-O-3-phosphate carboxy-lyase (EC 4.1.1.81), encoded by PLE7327_RS10955. KEGG R06530.
- 2 H+ + Cobalt-precorrin 8 <-> Cobyrinate in the cytosol. precorrin-8X methylmutase (EC 5.4.1.2, 5.4.99.60), encoded by PLE7327_RS05315. KEGG R05814.
- O2 + 4 H+ + 4 Fe2+ <-> 2 H2O + 4 fe3 in the cytosol. Fe(II):oxygen oxidoreductase (EC 1.16.3.1), encoded by PLE7327_RS20960 and PLE7327_RS11550 and PLE7327_RS09560. KEGG R00078.
- Nicotinate ribonucleotide + Dimethylbenzimidazole <-> H+ + Niacin + alpha-Ribazole 5'-phosphate in the cytosol. Nicotinate-nucleotide:dimethylbenzimidazole phospho-D-ribosyltransferase (EC 2.4.2.21), encoded by PLE7327_RS01685. KEGG R04148.
- H2O + alpha-Ribazole 5'-phosphate -> Phosphate + alpha-Ribazole in the cytosol. alpha-ribazole 5-phosphate phosphatase (EC 3.1.3.73), encoded by PLE7327_RS02345. KEGG R04594.
- 3 H+ + Precorrin 8 <-> Hydrogenobyrinate in the cytosol. Precorrin 8X 11,12-methylmutase (EC 5.4.1.2, 5.4.99.61), encoded by PLE7327_RS05315. KEGG R05177.
- NAD + Precorrin 2 -> NADH + 2 H+ + Sirohydrochlorin in the cytosol. S-Adenosyl-L-methionine:uroporphyrin-III C-methyltransferase (EC 1.3.1.76), no gene assigned. KEGG R03947.
- Co2+ + Sirohydrochlorin <-> 2 H+ + Cobalt-precorrin 2 in the cytosol. sirohydrochlorin cobalt-lyase (EC 4.99.1.3), encoded by PLE7327_RS12345 and PLE7327_RS08110. KEGG R05807.
- Sirohydrochlorin + Fe2+ -> 2 H+ + Siroheme in the cytosol. S-Adenosyl-L-methionine:uroporphyrin-III C-methyltransferase (EC 4.99.1.4), no gene assigned. KEGG R02864.

Genes: PLE7327_RS05600, PLE7327_RS16450, PLE7327_RS16250, PLE7327_RS01330, PLE7327_RS20875, PLE7327_RS14805, PLE7327_RS10740, PLE7327_RS14810, PLE7327_RS04245, PLE7327_RS14065, PLE7327_RS12835, PLE7327_RS10135, PLE7327_RS20910, PLE7327_RS17330, PLE7327_RS15710, PLE7327_RS00200, PLE7327_RS08685, PLE7327_RS19545, PLE7327_RS14330, PLE7327_RS10955, PLE7327_RS11810, PLE7327_RS10275, PLE7327_RS21350, PLE7327_RS09740, PLE7327_RS05315, PLE7327_RS11230, PLE7327_RS18335, PLE7327_RS18320, PLE7327_RS07595, PLE7327_RS12345, PLE7327_RS08110, PLE7327_RS02345, PLE7327_RS20265, PLE7327_RS18330, PLE7327_RS04875, PLE7327_RS16270, PLE7327_RS09320, PLE7327_RS22220, PLE7327_RS20960, PLE7327_RS11550, PLE7327_RS09560, PLE7327_RS01685, PLE7327_RS11460, PLE7327_RS08020, PLE7327_RS15850, PLE7327_RS12605

Subsystem: Porphyrin and chlorophyll metabolism